Pathway: O-Antigen nucleotide sugar biosynthesis - Nestor notabilis (Kea)
KEGG pathway nnt00541
Organism: Nestor notabilis (Kea) (Eukaryotes > Animals > Birds > Psittaciformes)
Genes are placed on KEGG's reference pathway by orthology. The organism may not use every step.
Class: Metabolism > Glycan biosynthesis and metabolism

[CMP-Neu5Ac/Neu5Gc biosynthesis, animals, UDP-GlcNAc => CMP-Neu5Ac => CMP-Neu5Gc (module M00955, complete in this genome)]
1. UDP-N-acetyl-alpha-D-glucosamine => N-Acetyl-D-mannosamine. UDP-N-acetyl-alpha-D-glucosamine + H2O <=> N-Acetyl-D-mannosamine + UDP (R00414, EC 3.2.1.183). Catalysed by bifunctional UDP-N-acetylglucosamine 2-epimerase / N-acetylmannosamine kinase: GNE (104413666).
2. N-Acetyl-D-mannosamine => N-Acetyl-D-mannosamine 6-phosphate. ATP + N-Acetyl-D-mannosamine <=> ADP + N-Acetyl-D-mannosamine 6-phosphate (R02705, EC 2.7.1.60). Catalysed by bifunctional UDP-N-acetylglucosamine 2-epimerase / N-acetylmannosamine kinase: GNE.
3. N-Acetyl-D-mannosamine 6-phosphate <=> N-Acetylneuraminate 9-phosphate. N-Acetylneuraminate 9-phosphate + Orthophosphate <=> N-Acetyl-D-mannosamine 6-phosphate + Phosphoenolpyruvate + H2O (R04435, EC 2.5.1.56, 2.5.1.57). Catalysed by sialic acid synthase: NANS (104409114).
4. N-Acetylneuraminate 9-phosphate => N-Acetylneuraminate. N-Acetylneuraminate 9-phosphate + H2O <=> N-Acetylneuraminate + Orthophosphate (R01805, EC 3.1.3.29). Catalysed by N-acylneuraminate-9-phosphatase: NANP (104407055).
5. N-Acetylneuraminate <=> CMP-N-acetylneuraminate. CTP + N-Acetylneuraminate <=> Diphosphate + CMP-N-acetylneuraminate (R01117, EC 2.7.7.43). Catalysed by N-acylneuraminate/3-deoxy-D-glycero-D-galacto-nononate cytidylyltransferase: CMAS (104399858).
6. CMP-N-acetylneuraminate => CMP-N-glycoloylneuraminate. Reaction R01115. No gene is listed for this step.

[GDP-L-Fuc biosynthesis, GDP-Man => GDP-L-Fuc (module M01016, complete in this genome)]
1. GDP-mannose => GDP-4-dehydro-6-deoxy-D-mannose. GDP-mannose <=> GDP-4-dehydro-6-deoxy-D-mannose + H2O (R00888, EC 4.2.1.47). Catalysed by GDPmannose 4,6-dehydratase: GMDS (104409484).
2. GDP-4-dehydro-6-deoxy-D-mannose => GDP-L-fucose. GDP-L-fucose + NADP+ <=> GDP-4-dehydro-6-deoxy-D-mannose + NADPH + H+ (R05692, EC 1.1.1.271). Catalysed by GDP-L-fucose synthase: GFUS (104403591).

[Further reactions]
UDP-glucose => UDP-glucuronate. UDP-glucose + H2O + 2 NAD+ <=> UDP-glucuronate + 2 NADH + 2 H+ (R00286, EC 1.1.1.22). Catalysed by UDPglucose 6-dehydrogenase: UGDH (104399034).
dTDP-glucose => dTDP-4-oxo-6-deoxy-D-glucose. dTDP-glucose <=> dTDP-4-oxo-6-deoxy-D-glucose + H2O (R06513, EC 4.2.1.46). Catalysed by dTDP-glucose 4,6-dehydratase: TGDS (104405357).
D-Mannose 6-phosphate => 3-Deoxy-D-glycero-D-galacto-non-2-ulopyranosonate 9-phosphate. Phosphoenolpyruvate + D-Mannose 6-phosphate + H2O <=> 3-Deoxy-D-glycero-D-galacto-non-2-ulopyranosonate 9-phosphate + Orthophosphate (R11439, EC 2.5.1.132). Catalysed by sialic acid synthase: NANS.
3-Deoxy-D-glycero-D-galacto-non-2-ulopyranosonate => CMP-3-deoxy-D-glycero-D-galacto-non-2-ulopyranosonate. CTP + 3-Deoxy-D-glycero-D-galacto-non-2-ulopyranosonate <=> Diphosphate + CMP-3-deoxy-D-glycero-D-galacto-non-2-ulopyranosonate (R11441, EC 2.7.7.92). Catalysed by N-acylneuraminate/3-deoxy-D-glycero-D-galacto-nononate cytidylyltransferase: CMAS.
D-Mannose 1-phosphate <=> GDP-mannose. GTP + D-Mannose 1-phosphate <=> Diphosphate + GDP-mannose (R00885, EC 2.7.7.13). Catalysed by mannose-1-phosphate guanylyltransferase: GMPPB (104408955), GMPPA (104412888).
N-Glycoloyl-neuraminate <=> CMP-N-glycoloylneuraminate. CTP + N-Glycoloyl-neuraminate <=> Diphosphate + CMP-N-glycoloylneuraminate (R04215, EC 2.7.7.43). Catalysed by N-acylneuraminate/3-deoxy-D-glycero-D-galacto-nononate cytidylyltransferase: CMAS.
Ferricytochrome b5 => Ferrocytochrome b5. NADH + 2 Ferricytochrome b5 <=> NAD+ + 2 Ferrocytochrome b5 + H+ (R00100, EC 1.6.2.2). Catalysed by cytochrome-b5 reductase: 104405750, 104405787, CYB5R5 (104408642), 104411386.
N-Acetylneuraminate => N-Acetyl-D-mannosamine. N-Acetylneuraminate <=> N-Acetyl-D-mannosamine + Pyruvate (R01811, EC 4.1.3.3). Catalysed by N-acetylneuraminate lyase: NPL (104399508).
D-Glucose 1-phosphate <=> UDP-glucose. UTP + D-Glucose 1-phosphate <=> Diphosphate + UDP-glucose (R00289, EC 2.7.7.9). Catalysed by UTP--glucose-1-phosphate uridylyltransferase: UGP2 (104412490).
N-Acetyl-alpha-D-glucosamine 1-phosphate => UDP-N-acetyl-alpha-D-glucosamine. UTP + N-Acetyl-alpha-D-glucosamine 1-phosphate <=> Diphosphate + UDP-N-acetyl-alpha-D-glucosamine (R00416, EC 2.7.7.23). Catalysed by UDP-N-acetylglucosamine/UDP-N-acetylgalactosamine diphosphorylase: UAP1L1 (104400124), UAP1 (104408309).

[Modules complete in this genome]
CMP-Neu5Ac/Neu5Gc biosynthesis, animals, UDP-GlcNAc => CMP-Neu5Ac => CMP-Neu5Gc (M00955)
GDP-L-Fuc biosynthesis, GDP-Man => GDP-L-Fuc (M01016)
